RNA biosynthesis (part 1 of 2)
Medicago truncatula, MapMan bin assignment (PLAZA 5.0)

Identifier: 15
Child terms with annotated genes: RNA biosynthesis > DNA-dependent RNA polymerase (Pol) complexes (38); RNA biosynthesis > RNA polymerase I-dependent transcription (14); RNA biosynthesis > RNA polymerase II-dependent transcription (242); RNA biosynthesis > RNA polymerase III-dependent transcription (27); RNA biosynthesis > transcriptional regulation (2180); RNA biosynthesis > organelle machinery (102)

RNA biosynthesis > DNA-dependent RNA polymerase (Pol) complexes (38):
Medtr0019s0160 Medtr1g023500 Medtr1g056890 Medtr1g069100 Medtr1g475140 Medtr2g027530 Medtr2g034520 Medtr3g018620 Medtr3g058520 Medtr3g105990 Medtr4g037750 Medtr4g061700 Medtr4g061800 Medtr4g075600 Medtr4g084150 Medtr4g086290 Medtr4g096810 Medtr4g124030 Medtr4g133090 Medtr5g005470 Medtr5g011000 Medtr5g016200 Medtr5g016220 Medtr5g023020 Medtr5g034040
Medtr5g034050 Medtr6g004540 Medtr6g042230 Medtr6g088010 Medtr6g088020 Medtr6g090500 Medtr7g020830 Medtr7g066240 Medtr7g090220 Medtr7g092450 Medtr8g011890 Medtr8g023445 Medtr8g038990

RNA biosynthesis > RNA polymerase I-dependent transcription (14):
- Medtr1g076600
- Medtr2g037460
- Medtr2g037880
- Medtr4g057650
- Medtr4g071660
- Medtr4g071850
- Medtr4g087160
- Medtr4g117680
- Medtr5g019910
- Medtr5g067430
- Medtr7g029435
- Medtr7g104810
- Medtr8g012410
- Medtr8g077990

RNA biosynthesis > RNA polymerase II-dependent transcription (242):
Medtr0085s0030 Medtr0361s0030 Medtr0411s0050 Medtr1014s0010 Medtr1091s0010 Medtr1g009690 Medtr1g009710 Medtr1g013000 Medtr1g014260 Medtr1g023330 Medtr1g031840 Medtr1g031910 Medtr1g043000 Medtr1g047200 Medtr1g053065 Medtr1g055080 Medtr1g060410 Medtr1g069855 Medtr1g080680 Medtr1g083060 Medtr1g084100 Medtr1g087060 Medtr1g087370 Medtr1g090110 Medtr1g100240
Medtr1g102540 Medtr1g102590 Medtr1g106765 Medtr1g107255 Medtr1g107580 Medtr1g109490 Medtr1g112190 Medtr1g115300 Medtr2g006730 Medtr2g013160 Medtr2g013180 Medtr2g013190 Medtr2g019510 Medtr2g021400 Medtr2g021470 Medtr2g025590 Medtr2g025620 Medtr2g026310 Medtr2g026380 Medtr2g040470 Medtr2g041420 Medtr2g048610 Medtr2g049420 Medtr2g056000 Medtr2g062860
Medtr2g063837 Medtr2g063873 Medtr2g063913 Medtr2g063927 Medtr2g064000 Medtr2g068690 Medtr2g084735 Medtr2g094720 Medtr2g097740 Medtr2g103500 Medtr2g104400 Medtr2g104430 Medtr2g104450 Medtr2g105760 Medtr2g105810 Medtr2g438770 Medtr3g006690 Medtr3g012030 Medtr3g015130 Medtr3g024360 Medtr3g024380 Medtr3g033580 Medtr3g035000 Medtr3g037190 Medtr3g040150
Medtr3g040520 Medtr3g040810 Medtr3g053910 Medtr3g054080 Medtr3g055240 Medtr3g063430 Medtr3g065900 Medtr3g066070 Medtr3g072430 Medtr3g072660 Medtr3g080040 Medtr3g080510 Medtr3g081360 Medtr3g081380 Medtr3g081390 Medtr3g082790 Medtr3g083500 Medtr3g083880 Medtr3g084800 Medtr3g085395 Medtr3g085400 Medtr3g089910 Medtr3g092730 Medtr3g092770 Medtr3g093800
Medtr3g096960 Medtr3g099130 Medtr3g102840 Medtr3g102910 Medtr3g102940 Medtr3g102950 Medtr3g106080 Medtr3g108010 Medtr3g109978 Medtr3g110015 Medtr3g112490 Medtr3g113180 Medtr3g116260 Medtr3g116310 Medtr3g465040 Medtr4g009740 Medtr4g011000 Medtr4g029010 Medtr4g032885 Medtr4g035100 Medtr4g053240 Medtr4g064230 Medtr4g072210 Medtr4g074230 Medtr4g083690
Medtr4g088935 Medtr4g088965 Medtr4g089010 Medtr4g089070 Medtr4g094745 Medtr4g095490 Medtr4g112380 Medtr4g114100 Medtr4g115320 Medtr4g115880 Medtr4g121140 Medtr4g122610 Medtr4g123000 Medtr4g125510 Medtr4g125710 Medtr4g125820 Medtr4g134340 Medtr5g006960 Medtr5g006970 Medtr5g009590 Medtr5g010620 Medtr5g013930 Medtr5g021980 Medtr5g022000 Medtr5g026590
Medtr5g026660 Medtr5g028030 Medtr5g044730 Medtr5g045920 Medtr5g046240 Medtr5g054680 Medtr5g054690 Medtr5g055880 Medtr5g055890 Medtr5g066740 Medtr5g070860 Medtr5g088760 Medtr5g089950 Medtr5g090090 Medtr6g006900 Medtr6g027990 Medtr6g033365 Medtr6g071555 Medtr6g080360 Medtr6g080470 Medtr6g085080 Medtr6g085100 Medtr6g089780 Medtr6g092010 Medtr6g471120
Medtr7g005540 Medtr7g015100 Medtr7g024860 Medtr7g024867 Medtr7g033170 Medtr7g033200 Medtr7g033490 Medtr7g037020 Medtr7g047440 Medtr7g050450 Medtr7g055620 Medtr7g055650 Medtr7g056330 Medtr7g063290 Medtr7g067540 Medtr7g070643 Medtr7g072580 Medtr7g074290 Medtr7g077700 Medtr7g077950 Medtr7g080740 Medtr7g087460 Medtr7g087475 Medtr7g088700 Medtr7g089140
Medtr7g089440 Medtr7g091230 Medtr7g094070 Medtr7g094550 Medtr7g096040 Medtr7g099060 Medtr7g106200 Medtr7g115190 Medtr7g451610 Medtr7g451710 Medtr8g007340 Medtr8g014460 Medtr8g015230 Medtr8g017180 Medtr8g020480 Medtr8g021980 Medtr8g023580 Medtr8g028015 Medtr8g030800 Medtr8g030830 Medtr8g041420 Medtr8g042930 Medtr8g042940 Medtr8g042950 Medtr8g042960
Medtr8g043680 Medtr8g043880 Medtr8g062330 Medtr8g062340 Medtr8g069995 Medtr8g075790 Medtr8g077000 Medtr8g079890 Medtr8g085570 Medtr8g092180 Medtr8g096950 Medtr8g098675 Medtr8g106415 Medtr8g106435 Medtr8g106470 Medtr8g446960 Medtr8g461290

RNA biosynthesis > RNA polymerase III-dependent transcription (27):
Medtr4g074860, Medtr7g072580, Medtr8g091830, Medtr4g036455, Medtr0003s0690, Medtr2g079590, Medtr5g019810, Medtr1g108610, Medtr4g029010, Medtr5g026040, Medtr4g074690, Medtr3g005240, Medtr1g101100, Medtr6g027510, Medtr3g066070, Medtr7g086730, Medtr4g067250, Medtr1g080300, Medtr4g079390, Medtr7g109780, Medtr7g059160, Medtr8g091850, Medtr1g031730, Medtr3g023230, Medtr4g122610,
Medtr3g065900, Medtr8g062660

RNA biosynthesis > transcriptional regulation (2180):
Medtr8g445550, Medtr1g019050, Medtr1g069025, Medtr1g046550, Medtr4g094638, Medtr2g101460, Medtr5g014520, Medtr2g067420, Medtr2g024430, Medtr4g092900, Medtr6g015150, Medtr8g023990, Medtr4g070860, Medtr2g006270, Medtr4g107970, Medtr2g016210, Medtr2g014340, Medtr7g069660, Medtr2g086880, Medtr8g073050, Medtr3g005230, Medtr4g079500, Medtr4g100650, Medtr8g063600, Medtr3g101810,
Medtr5g021710, Medtr5g027030, Medtr8g095390, Medtr8g017390, Medtr8g098645, Medtr4g116420, Medtr5g008320, Medtr3g067875, Medtr7g057230, Medtr5g074400, Medtr4g097920, Medtr3g053340, Medtr8g032610, Medtr1g021435, Medtr4g052060, Medtr8g079580, Medtr5g039600, Medtr1g096530, Medtr4g114570, Medtr1g106590, Medtr7g070150, Medtr3g465110, Medtr3g435480, Medtr7g112330, Medtr5g021930,
Medtr0130s0060, Medtr6g071140, Medtr2g091190, Medtr7g092540, Medtr8g042410, Medtr5g087790, Medtr7g083360, Medtr3g110010, Medtr5g020580, Medtr1g115315, Medtr2g030030, Medtr4g114980, Medtr4g091910, Medtr1g086250, Medtr1g012020, Medtr8g023900, Medtr5g078140, Medtr2g043940, Medtr7g076840, Medtr4g054360, Medtr5g094450, Medtr7g068770, Medtr3g111780, Medtr1g090703, Medtr4g124900,
Medtr4g100450, Medtr7g100890, Medtr8g023860, Medtr2g086420, Medtr4g076180, Medtr2g094600, Medtr1g026870, Medtr4g094908, Medtr4g108760, Medtr7g079990, Medtr3g098560, Medtr7g009410, Medtr1g022290, Medtr4g088125, Medtr8g068510, Medtr1g077300, Medtr1g063160, Medtr2g089070, Medtr3g105010, Medtr2g017720, Medtr4g068320, Medtr2g084315, Medtr0022s0430, Medtr5g088060, Medtr2g017865,
Medtr4g119500, Medtr3g112170, Medtr7g061270, Medtr1g062780, Medtr6g017200, Medtr4g109830, Medtr1g107055, Medtr2g049630, Medtr7g076740, Medtr1g021290, Medtr8g006825, Medtr2g075700, Medtr6g018270, Medtr3g465410, Medtr8g096730, Medtr2g043030, Medtr1g086350, Medtr1g110870, Medtr6g025490, Medtr2g089170, Medtr2g100680, Medtr5g075790, Medtr2g104900, Medtr3g013900, Medtr8g103320,
Medtr3g090850, Medtr3g112300, Medtr1g096430, Medtr2g044910, Medtr2g078680, Medtr4g046697, Medtr2g099490, Medtr4g029540, Medtr2g103700, Medtr2g034650, Medtr1g012570, Medtr1g116790, Medtr5g062790, Medtr7g011950, Medtr7g086780, Medtr4g128670, Medtr3g025340, Medtr4g131030, Medtr4g088625, Medtr3g013920, Medtr5g005600, Medtr7g111290, Medtr2g104550, Medtr5g082950, Medtr7g096810,
Medtr1g058000, Medtr2g016770, Medtr7g018170, Medtr3g449770, Medtr4g081420, Medtr4g100630, Medtr3g109760, Medtr5g062700, Medtr8g098635, Medtr4g027040, Medtr4g100720, Medtr2g098180, Medtr1g100653, Medtr1g090720, Medtr6g460640, Medtr5g041380, Medtr1g082480, Medtr4g109770, Medtr0907s0020, Medtr4g088580, Medtr1g046880, Medtr3g103570, Medtr3g094690, Medtr0450s0040, Medtr2g084280,
Medtr5g097060, Medtr7g109800, Medtr2g078700, Medtr8g099215, Medtr4g054860, Medtr1g112270, Medtr3g111680, Medtr8g093070, Medtr8g070820, Medtr1g075600, Medtr4g021780, Medtr3g072920, Medtr2g041090, Medtr1g103230, Medtr2g081040, Medtr8g036085, Medtr4g071110, Medtr3g103030, Medtr1g072580, Medtr7g061190, Medtr1g093600, Medtr1g098790, Medtr2g079120, Medtr5g029320, Medtr2g016140,
Medtr3g103360, Medtr4g131160, Medtr2g086690, Medtr5g030770, Medtr3g096920, Medtr4g088015, Medtr3g090760, Medtr4g102530, Medtr2g084620, Medtr6g012690, Medtr3g070120, Medtr5g007230, Medtr1g061600, Medtr7g106510, Medtr5g077740, Medtr1g070000, Medtr8g094580, Medtr4g093970, Medtr4g059550, Medtr4g122500, Medtr3g070110, Medtr5g031880, Medtr5g079500, Medtr2g010860, Medtr4g055813,
Medtr3g112220, Medtr5g014990, Medtr4g088665, Medtr4g009840, Medtr7g053410, Medtr1g006650, Medtr4g006600, Medtr5g094250, Medtr0479s0040, Medtr8g079060, Medtr1g492790, Medtr1g087190, Medtr8g020510, Medtr6g047750, Medtr8g098275, Medtr7g028160, Medtr2g014680, Medtr1g101970, Medtr5g027440, Medtr5g015490, Medtr7g075230, Medtr5g066020, Medtr6g053660, Medtr4g106800, Medtr4g057635,
Medtr7g062120, Medtr3g105710, Medtr5g088640, Medtr4g078810, Medtr8g069740, Medtr1g077360, Medtr8g077650, Medtr7g098250, Medtr1g101280, Medtr6g007647, Medtr4g072090, Medtr8g019540, Medtr5g013370, Medtr5g072780, Medtr2g090305, Medtr0007s0380, Medtr7g113680, Medtr2g096540, Medtr5g075410, Medtr2g435590, Medtr8g035910, Medtr4g067290, Medtr1g095850, Medtr2g080010, Medtr2g081600,
Medtr3g112290, Medtr3g110205, Medtr8g098815, Medtr1g014800, Medtr4g074320, Medtr3g089055, Medtr2g090440, Medtr5g043930, Medtr4g113890, Medtr3g062440, Medtr7g075850, Medtr7g087040, Medtr1g029670, Medtr8g069965, Medtr3g102570, Medtr4g009110, Medtr2g059540, Medtr4g088080, Medtr1g105420, Medtr2g023340, Medtr1g110460, Medtr4g028800, Medtr7g083540, Medtr3g011970, Medtr7g104980,
Medtr8g013980, Medtr0041s0120, Medtr2g076780, Medtr1g040435, Medtr7g079010, Medtr4g086165, Medtr3g052870, Medtr5g041570, Medtr7g111320, Medtr1g032880, Medtr5g046040, Medtr4g094680, Medtr6g026800, Medtr4g084740, Medtr5g047580, Medtr3g091820, Medtr5g058860, Medtr1g053800, Medtr8g063550, Medtr1g109320, Medtr1g032600, Medtr4g009420, Medtr7g010950, Medtr6g029180, Medtr0072s0040,
Medtr8g024480, Medtr1g106480, Medtr8g093040, Medtr0011s0260, Medtr8g093480, Medtr4g485530, Medtr3g092150, Medtr4g123080, Medtr5g029840, Medtr2g019190, Medtr2g096740, Medtr2g100930, Medtr7g081795, Medtr4g047580, Medtr7g029400, Medtr3g082630, Medtr2g038580, Medtr3g116720, Medtr8g028700, Medtr7g096780, Medtr4g021270, Medtr8g006470, Medtr8g022970, Medtr8g024790, Medtr4g109660,
Medtr8g104190, Medtr8g033270, Medtr1g072110, Medtr4g077760, Medtr3g467380, Medtr2g015330, Medtr2g090425, Medtr3g044820, Medtr3g010790, Medtr5g076850, Medtr3g438070, Medtr3g437440, Medtr8g093500, Medtr8g044220, Medtr5g008550, Medtr2g076210, Medtr1g049140, Medtr3g115620, Medtr8g020840, Medtr2g098920, Medtr5g012080, Medtr5g066510, Medtr2157s0010, Medtr5g094700, Medtr7g096750,
Medtr3g050390, Medtr0246s0050, Medtr6g086555, Medtr4g060460, Medtr7g083370, Medtr1g090670, Medtr1g021360, Medtr8g027860, Medtr3g099620, Medtr8g032210, Medtr1g016490, Medtr8g097300, Medtr1g040600, Medtr4g101680, Medtr5g080580, Medtr4g118830, Medtr3g111920, Medtr4g088695, Medtr4g065870, Medtr2g068760, Medtr6g465450, Medtr1g061170, Medtr6g012180, Medtr5g019650, Medtr3g077750,
Medtr1g039040, Medtr4g013260, Medtr4g094758, Medtr7g052120, Medtr7g093130, Medtr4g128340, Medtr3g101870, Medtr8g102800, Medtr8g077620, Medtr4g081870, Medtr1g070015, Medtr1g035010, Medtr3g074520, Medtr4g045757, Medtr8g080800, Medtr7g102790, Medtr1g070045, Medtr6g088425, Medtr0063s0090, Medtr3g085180, Medtr5g014560, Medtr4g064160, Medtr8g064700, Medtr4g119270, Medtr1g080890,
Medtr8g031100, Medtr2g102450, Medtr1g087040, Medtr5g041650, Medtr3g025970, Medtr3g026050, Medtr3g467080, Medtr1g093750, Medtr7g070643, Medtr4g101660, Medtr2g023930, Medtr2g093740, Medtr7g109510, Medtr3g045430, Medtr1g050340, Medtr3g080940, Medtr7g096930, Medtr6g090405, Medtr4g095600, Medtr8g015450, Medtr3g101780, Medtr0126s0080, Medtr4g097570, Medtr7g065050, Medtr5g041420,
Medtr2g075690, Medtr3g097190, Medtr7g055800, Medtr7g105170, Medtr7g091390, Medtr2g055210, Medtr5g048860, Medtr5g060780, Medtr4g097940, Medtr7g068860, Medtr5g049190, Medtr8g010340, Medtr1g045700, Medtr1g084980, Medtr1g094960, Medtr4g081370, Medtr1g017400, Medtr7g081190, Medtr5g079670, Medtr4g088670, Medtr7g085260, Medtr1g045740, Medtr8g026960, Medtr8g017210, Medtr5g069480,
Medtr1g086180, Medtr4g078350, Medtr3g104370, Medtr5g061220, Medtr3g106290, Medtr8g468920, Medtr2g097310, Medtr7g074935, Medtr8g099750, Medtr7g061330, Medtr8g432540, Medtr1g114730, Medtr7g427710, Medtr4g049760, Medtr1g017490, Medtr2g461240, Medtr1g081580, Medtr6g465530, Medtr8g013950, Medtr4g110040, Medtr4g085910, Medtr6g012220, Medtr7g015990, Medtr5g070020, Medtr4g015130,
Medtr8g023840, Medtr2g018030, Medtr3g113030, Medtr5g017040, Medtr3g104750, Medtr8g009020, Medtr6g012450, Medtr4g113940, Medtr5g488210, Medtr1g023260, Medtr7g085220, Medtr2g007930, Medtr5g065440, Medtr7g060630, Medtr5g024920, Medtr3g498825, Medtr7g091370, Medtr4g055803, Medtr5g018380, Medtr1g074250, Medtr0246s0020, Medtr0402s0040, Medtr8g445680, Medtr5g008470, Medtr8g015250,
Medtr4g082345, Medtr7g096830, Medtr3g107880, Medtr4g100550, Medtr2g461920, Medtr8g467490, Medtr6g005080, Medtr8g069935, Medtr2g034260, Medtr2g090515, Medtr5g017980, Medtr5g030430, Medtr5g066180, Medtr2g104490, Medtr5g029680, Medtr2g078220, Medtr2g089100, Medtr1g031930, Medtr5g062300, Medtr6g081160, Medtr4g012060, Medtr8g036235, Medtr6g005440, Medtr4g058970, Medtr8g033250,
Medtr4g075060, Medtr4g073100, Medtr2g013920, Medtr6g046600, Medtr2g006150, Medtr3g053690, Medtr6g015975, Medtr3g031100, Medtr1g070020, Medtr7g451650, Medtr2g104140, Medtr2g076060, Medtr5g053920, Medtr2g035610, Medtr3g087530, Medtr5g061890, Medtr1g069155, Medtr7g115120, Medtr1g070870, Medtr2g060540, Medtr3g107910, Medtr8g077950, Medtr4g105660, Medtr7g076720, Medtr3g435550,
Medtr3g052430, Medtr2g009360, Medtr5g017210, Medtr7g073380, Medtr1g046680, Medtr1g048660, Medtr6g033375, Medtr5g032600, Medtr4g130900, Medtr4g133952, Medtr4g064150, Medtr3g466980, Medtr0005s0130, Medtr3g039810, Medtr8g037270, Medtr1g019120, Medtr6g011250, Medtr4g126900, Medtr3g116070, Medtr2g043250, Medtr1g069725, Medtr5g094440, Medtr7g083700, Medtr2g100490, Medtr5g018860,
Medtr8g066730, Medtr5g038280, Medtr8g106220, Medtr1g047550, Medtr5g067680, Medtr5g082910, Medtr3g077650, Medtr8g076110, Medtr8g105930, Medtr1g011610, Medtr1g100777, Medtr1g075570, Medtr5g064950, Medtr4g127140, Medtr6g052280, Medtr3g023760, Medtr1g067660, Medtr5g007370, Medtr8g087860, Medtr5g065670, Medtr3g058980, Medtr8g097310, Medtr5g078930, Medtr4g092880, Medtr3g452660,
Medtr5g099040, Medtr3g116200, Medtr7g092750, Medtr7g080000, Medtr5g066960, Medtr7g110810, Medtr2g058520, Medtr3g466890, Medtr6g092520, Medtr5g488160, Medtr5g053390, Medtr1g082660, Medtr1g116920, Medtr2g097350, Medtr5g079290, Medtr8g070660, Medtr2g094520, Medtr1g079630, Medtr3g039990, Medtr7g026977, Medtr3g086100, Medtr2g083350, Medtr0250s0040, Medtr1g106460, Medtr3g117320,
Medtr8g017350, Medtr8g469430, Medtr2g019750, Medtr4g045977, Medtr8g032850, Medtr8g007270, Medtr1g111830, Medtr7g087130, Medtr1g103640, Medtr2g016730, Medtr1g021520, Medtr7g427700, Medtr8g066240, Medtr1g070265, Medtr5g013520, Medtr5g074200, Medtr2g062730, Medtr7g110580, Medtr6g466000, Medtr1g019110, Medtr6g027340, Medtr6g051425, Medtr8g463380, Medtr1g099600, Medtr4g096660,
Medtr7g033320, Medtr7g095680, Medtr4g007060, Medtr5g060950, Medtr4g053250, Medtr1g081560, Medtr2g010450, Medtr6g037610, Medtr1g085040, Medtr6g005450, Medtr5g054900, Medtr1g070220, Medtr5g079220, Medtr1g101600, Medtr4g100860, Medtr2g061030, Medtr2g045360, Medtr8g442410, Medtr1g070250, Medtr4g116300, Medtr1g105400, Medtr7g100880, Medtr3g052920, Medtr8g103065, Medtr4g087920,
Medtr1g067650, Medtr7g090410, Medtr3g103310, Medtr2g450070, Medtr1g071360, Medtr4g089135, Medtr1g018420, Medtr7g451170, Medtr7g055790, Medtr2g073370, Medtr1g008740, Medtr2g102227, Medtr3g064500, Medtr4g111915, Medtr4g126350, Medtr6g054080, Medtr3g466900, Medtr3g090510, Medtr7g085810, Medtr3g085050, Medtr1g063870, Medtr3g466930, Medtr4g067320, Medtr3g072710, Medtr2g097467,
Medtr5g030130, Medtr3g065100, Medtr3g467120, Medtr5g075390, Medtr1g073380, Medtr2g104500, Medtr2g013950, Medtr4g060950, Medtr2g084615, Medtr4g121110, Medtr1g084160, Medtr0023s0210, Medtr1g096030, Medtr6g032770, Medtr2g089000, Medtr7g089400, Medtr4g064200, Medtr7g024670, Medtr1g112680, Medtr4g094390, Medtr3g096400, Medtr6g018920, Medtr5g082140, Medtr2g036170, Medtr3g096690,
Medtr1g021500, Medtr1g019130, Medtr6g486270, Medtr2g038000, Medtr2g016330, Medtr6g012280, Medtr7g061550, Medtr1g074310, Medtr8g099350, Medtr5g014550, Medtr3g102980, Medtr8g467340, Medtr4g084550, Medtr5g011680, Medtr7g058460, Medtr0117s0040, Medtr8g012655, Medtr7g077120, Medtr1g013130, Medtr3g073560, Medtr6g080300, Medtr4g008860, Medtr5g015480, Medtr8g095580, Medtr1g106470,
Medtr1g107185, Medtr5g009460, Medtr5g041400, Medtr1g016170, Medtr6g084120, Medtr5g045560, Medtr5g083960, Medtr3g064050, Medtr2g088470, Medtr1g090290, Medtr8g068210, Medtr3g092260, Medtr2g093810, Medtr1g033620, Medtr5g013515, Medtr2g013370, Medtr3g064580, Medtr8g027440, Medtr3g096140, Medtr1g059270, Medtr4g113080, Medtr4g057230, Medtr1g090170, Medtr7g117730, Medtr8g023880,
Medtr5g073620, Medtr3g106220, Medtr2g105380, Medtr4g022370, Medtr2g098880, Medtr4g079240, Medtr1g023690, Medtr6g092480, Medtr1g094930, Medtr1g008990, Medtr2g083720, Medtr1g076990, Medtr6g027360, Medtr1g024025, Medtr1g083640, Medtr7g037260, Medtr2g030130, Medtr5g097480, Medtr1g094115, Medtr0020s0020, Medtr4g071590, Medtr5g085100, Medtr4g066380, Medtr4g111975, Medtr0197s0010,
Medtr7g058440, Medtr8g090200, Medtr4g055920, Medtr8g079620, Medtr5g016750, Medtr2g049610, Medtr7g117705, Medtr4g085660, Medtr8g020560, Medtr5g006530, Medtr2g018270, Medtr7g080980, Medtr7g028448, Medtr4g108360, Medtr8g024770, Medtr4g075980, Medtr8g063870, Medtr6g004550, Medtr5g061740, Medtr1g041615, Medtr7g097090, Medtr2g027800, Medtr6g060600, Medtr5g076960, Medtr3g064840,
Medtr3g109340, Medtr6g022070, Medtr4g032620, Medtr3g074130, Medtr4g028130, Medtr4g114730, Medtr7g088090, Medtr1g017570, Medtr4g079510, Medtr3g027650, Medtr4g097080, Medtr1g093080, Medtr6g465510, Medtr7g445950, Medtr1g083630, Medtr1g023170, Medtr3g437790, Medtr1g107015, Medtr4g471590, Medtr8g031490, Medtr7g101280, Medtr3g112510, Medtr5g083340, Medtr2g083330, Medtr1g021380,
Medtr5g014890, Medtr3g088615, Medtr4g051538, Medtr3g091700, Medtr0558s0020, Medtr2g098310, Medtr7g017260, Medtr1g105920, Medtr7g060560, Medtr7g093030, Medtr7g063220, Medtr4g082580, Medtr7g094580, Medtr4g107650, Medtr8g046350, Medtr0653s0020, Medtr6g011860, Medtr1g053715, Medtr7g062220, Medtr7g035350, Medtr8g086290, Medtr4g098460, Medtr8g039110, Medtr3g450310, Medtr2g026725,
Medtr3g078770, Medtr4g076020, Medtr1g069940, Medtr4g121020, Medtr4g132740, Medtr5g024070, Medtr8g101360, Medtr1g038650, Medtr3g113800, Medtr0210s0010, Medtr1g016920, Medtr8g069080, Medtr5g095740, Medtr3g070780, Medtr7g085410, Medtr8g092010, Medtr6g087590, Medtr3g463400, Medtr2g023100, Medtr5g075380, Medtr5g029470, Medtr1g106100, Medtr4g097600, Medtr1g073860, Medtr3g110028,
Medtr1g016010, Medtr8g015480, Medtr4g065370, Medtr7g100100, Medtr7g099540, Medtr5g041530, Medtr1g021440, Medtr1g077730, Medtr3g099400, Medtr2g034280, Medtr1g034500, Medtr5g012910, Medtr3g073690, Medtr2g030690, Medtr4g082980, Medtr4g079760, Medtr5g026210, Medtr1g013450, Medtr0008s0280, Medtr7g071120, Medtr2g088000, Medtr7g094240, Medtr2g034790, Medtr4g076140, Medtr5g040700,
Medtr4g032290, Medtr2g036670, Medtr5g017950, Medtr1g008290, Medtr0856s0010, Medtr4g088900, Medtr4g109980, Medtr5g057647, Medtr4g052040, Medtr5g021340, Medtr3g084750, Medtr4g088620, Medtr5g081860, Medtr2g093310, Medtr3g102000, Medtr2g014170, Medtr1g079810, Medtr5g020230, Medtr3g065980, Medtr7g445980, Medtr1g022495, Medtr2g105390, Medtr1g034240, Medtr4g048110, Medtr7g028740,
Medtr1g098590, Medtr5g032375, Medtr4g114900, Medtr0001s0360, Medtr1g077020, Medtr5g024340, Medtr7g104190, Medtr2g049305, Medtr3g098580, Medtr1g058210, Medtr2g104530, Medtr0939s0010, Medtr2g101520, Medtr3g068035, Medtr5g011610, Medtr5g010650, Medtr5g014300, Medtr1g037650, Medtr3g071590, Medtr3g115400, Medtr5g016810, Medtr4g021845, Medtr4g082040, Medtr2g088730, Medtr6g084570
